A KEGG organism pathway
Organism: Gavia stellata (red-throated loon) (Eukaryotes > Animals > Birds > other Neoaves)
The steps and any description are KEGG's general ones. This genome's genes are matched to them by orthology.
Only part of this genome's gene assignments is listed here.

Interactions and regulation (reference wiring, genes placed by orthology)
* Ultra-long-chain omega-hydroxy fatty acid binds the complex of KRT80 group (KRT80, 104255304 [KRT2], 104255307 [KRT2], 104259902 [KRT2], 104259904 [KRT2], 104262429 [KRT2], 104262430 [KRT2], 104262432 [KRT2], 104262433 [KRT2], 104265029 [KRT2], 104265037 [KRT2]) + 104263269 [DSG2]/104262617 [DSG4].

Genes
* UGCG (104250774): ceramide glucosyltransferase [K00720; EC 2.4.1.80]
* CAPN11 (104256163): calpain-1 [K01367; EC 3.4.22.52]
* BLMH (104257861): bleomycin hydrolase [K01372; EC 3.4.22.40]
* HAL (104262438): histidine ammonia-lyase [K01745; EC 4.3.1.3]
* PPP2R2B (104255019): serine/threonine-protein phosphatase 2A 55 kDa regulatory subunit B beta isoform-like [K04354]
* PPP2R2D (104256038): serine/threonine-protein phosphatase 2A 55 kDa regulatory subunit B delta isoform [K04354]
* PPP2R2A (104259814): serine/threonine-protein phosphatase 2A 55 kDa regulatory subunit B alpha isoform [K04354]
* PPP2CA (104251996): serine/threonine-protein phosphatase 2A catalytic subunit alpha isoform [K04382; EC 3.1.3.16]
* PPP2CB (104252625): serine/threonine-protein phosphatase 2A catalytic subunit beta isoform-like [K04382; EC 3.1.3.16]
* KDSR (104256926): 3-dehydrosphinganine reductase [K04708; EC 1.1.1.102]
* 104251188: transglutaminase 3 [K05620; EC 2.3.2.13]
* 104251623: transglutaminase 5 [K05622; EC 2.3.2.13]
* ABCA12 (104259774): ATP-binding cassette, subfamily A (ABC1), member 12 [K05646]
* TJP1 (104251021): tight junction protein ZO-1 isoform X1 [K05701]
* CLDN12 (104250229): claudin-12 [K06087]
* CLDN2 (104253766): claudin-2 [K06087]
* 104254189: claudin-8-like [K06087]
* 104254191: claudin-8-like [K06087]
* 104254905: claudin-16-like [K06087]
* 104255803: claudin-22-like [K06087]
* 104255804: claudin-22-like [K06087]
* 104256531: claudin-15-like [K06087]
* CLDN18 (104257390): claudin-18 isoform X1 [K06087]
* CLDN11 (104257607): claudin-11 [K06087]
* CLDN1 (104258627): claudin-1 [K06087]
* CLDN14 (104258778): claudin-14 [K06087]
* CLDN11 (104260616): claudin-11 [K06087]
* CLDN16 (104262484): claudin-16 [K06087]
* CLDN10 (104263071): claudin-10 [K06087]
* CLDN34 (104263564): claudin-3 [K06087]
* CLDN20 (104263887): claudin-20 [K06087]
* COL4A6 (104253324): collagen alpha-4(IV) chain [K06237]
* COL4A2 (104253973): LOW QUALITY PROTEIN: collagen alpha-2(IV) chain-like [K06237]
* COL4A5 (104260228): LOW QUALITY PROTEIN: collagen alpha-5(IV) chain-like [K06237]
* COL4A3 (104263373): collagen alpha-3(IV) chain-like [K06237]
* LAMA5 (104258469): laminin, alpha 3/5 [K06240]
* LAMB3 (104260718): laminin, beta 3 [K06244]
* ITGA6 (104251448): integrin alpha-6 [K06485]
* ITGB4 (104258313): LOW QUALITY PROTEIN: integrin beta-4-like [K06525]
* 104263269: desmoglein 2 [K07597]
* 104262617: desmoglein 4 [K07599]
* COL17A1 (104254626): collagen type XVII alpha [K07603]
* 104250950: keratin, type I cytoskeletal 15-like [K07604]
* 104252161: keratin, type I cytoskeletal 19 [K07604]
* KRT20 (104252342): keratin, type I cytoskeletal 20 [K07604]
* 104252425: keratin, type I cytoskeletal 19-like [K07604]
* 104252552: keratin, type I cytoskeletal 12-like [K07604]
* 104255600: LOW QUALITY PROTEIN: keratin, type I cytoskeletal 13-like [K07604]
* 104259588: keratin, type I cytoskeletal 17-like [K07604]
* 104259589: keratin, type I cytoskeletal 17-like [K07604]
* 104261539: keratin, type I cytoskeletal 42-like [K07604]
* KRT23 (104262283): LOW QUALITY PROTEIN: keratin, type I cytoskeletal 23 [K07604]
* 104255304: keratin, type II cytoskeletal 5-like [K07605]
* 104255307: keratin, type II cytoskeletal cochleal-like [K07605]
* KRT80 (104259901): keratin, type II cytoskeletal 80 [K07605]
* 104259902: keratin, type II cytoskeletal cochleal [K07605]
* 104259904: keratin, type II cuticular Hb4-like [K07605]
* 104262429: keratin, type II cytoskeletal 5-like [K07605]
* 104262430: keratin, type II cytoskeletal 4-like [K07605]
* 104262432: keratin, type II cytoskeletal 4-like [K07605]
* 104262433: keratin, type II cytoskeletal 6A-like [K07605]
* 104265029: LOW QUALITY PROTEIN: keratin, type II cytoskeletal 3-like [K07605]
* 104265037: keratin, type II cytoskeletal 4-like [K07605]
* ST14 (104255378): suppressor of tumorigenicity protein 14 [K08670; EC 3.4.21.109]
* SLC27A4 (104253792): solute carrier family 27 (fatty acid transporter), member 1/4 [K08745; EC 6.2.1.-]
* SLC27A1 (104259275): solute carrier family 27 (fatty acid transporter), member 1/4 [K08745; EC 6.2.1.-]
* ELOVL1 (104262853): elongation of very long chain fatty acids protein 1 [K10247; EC 2.3.1.199]
* 104257764: elongation of very long chain fatty acids protein 4 [K10249; EC 2.3.1.199]
* ELOVL4 (104260043): elongation of very long chain fatty acids protein 4 [K10249; EC 2.3.1.199]
* DSP (104257126): desmoplakin [K10381]
* EVPL (104254137): LOW QUALITY PROTEIN: envoplakin [K10383]
* PPL (104261219): LOW QUALITY PROTEIN: periplakin [K10386]
* PKP1 (104255233): plakophilin-1 [K10387]
* PPP2R3C (104254624): serine/threonine-protein phosphatase 2A regulatory subunit B'' subunit gamma [K11583]
* PPP2R3A (104261654): serine/threonine-protein phosphatase 2A regulatory subunit B'' subunit alpha-like [K11583]
* PPP2R3B (104264806): serine/threonine-protein phosphatase 2A regulatory subunit B'' subunit beta [K11583]
* PPP2R5A (104250816): serine/threonine-protein phosphatase 2A 56 kDa regulatory subunit alpha isoform [K11584]
* PPP2R5C (104251340): serine/threonine-protein phosphatase 2A 56 kDa regulatory subunit gamma isoform [K11584]
* PPP2R5D (104254260): serine/threonine-protein phosphatase 2A 56 kDa regulatory subunit delta isoform isoform X1 [K11584]
* PPP2R5E (104256202): serine/threonine-protein phosphatase 2A 56 kDa regulatory subunit epsilon isoform [K11584]
* PKP2 (104262526): plakophilin 2 [K12642]
* ABHD5 (104259312): abhydrolase domain-containing protein 5 [K13699; EC 2.3.1.51]
* PNPLA1 (104261051): omega-hydroxyceramide transacylase [K16813; EC 2.3.1.296]
* GBA2 (104263390): non-lysosomal glucosylceramidase [K17108; EC 3.2.1.45]
* 104262380: trichohyalin-like [K18626]
* 104260710: protein S100-A9 [K21128]
* S100A11 (104250462): protein S100-A11/13 [K23765]
* CERS3 (104257033): very-long-chain ceramide synthase / ultra-long-chain ceramide synthase [K24622; EC 2.3.1.297, 2.3.1.298]
* KAZN (104261801): kazrin [K28344]
* PKP3 (104258075): plakophilin 3 [K28841]

The pathway described above: Cornified envelope formation - Gavia stellata (red-throated loon)
KEGG pathway gste04382
Class: Organismal Systems > Development and regeneration
